# RNA processing > RNA 5'-end capping > CBP80-CBP20 mRNA Cap-Binding complex (CBC) > component CBP20

Organism: Triticum aestivum
Source: MapMan bin assignment (PLAZA 5.0)

Genes assigned to this bin (3):
- LOC123137448 (nuclear cap-binding protein subunit 2)
- LOC123127800 (nuclear cap-binding protein subunit 2)
- LOC123144796 (nuclear cap-binding protein subunit 2)

Identifier: 16.1.3.2
Parent bin: RNA processing > RNA 5'-end capping > CBP80-CBP20 mRNA Cap-Binding complex (CBC)
